MapMan bin: Cellular respiration > oxidative phosphorylation > cytochrome c > CCM cytochrome c maturation system (system I) > heme chaperone (CcmE)
Species: Malus domestica
Database: MapMan bin assignment (PLAZA 5.0)
Identifier: 2.4.4.2.2
Parent bin: Cellular respiration > oxidative phosphorylation > cytochrome c > CCM cytochrome c maturation system (system I)

Genes assigned to this bin (2):
- MD11G1029300
- MD03G1024200
